Polypeptide chain elongation in Craterilacuibacter sinensis

Class: Protein biosynthesis. Proteins placed by automatic annotation (unreviewed entries).

Other members. Genes: efp (GQF02_06750, A0A845BK27)
